Biotin biosynthesis in Bosea vaviloviae Vaf18

Genome GCF_001741865.1 (Alphaproteobacteria); 5 of 8 orthologous groups present.

- UbiE, Ubiquinone/menaquinone biosynthesis C-methylase UbiE/MenG (COG2226): BHK69_RS01635 (WP_069693276.1, 255 aa), BHK69_RS03615 (WP_069688913.1, 270 aa), BHK69_RS05135 (WP_069689166.1, 253 aa), BHK69_RS07805 (WP_083269187.1, 256 aa), BHK69_RS10200 (WP_069693537.1, 205 aa), BHK69_RS11810 (WP_069690272.1, 265 aa), BHK69_RS14680 (WP_069690747.1, 260 aa), BHK69_RS14860 (WP_148663422.1, 340 aa), BHK69_RS16045 (WP_069690972.1, 239 aa), BHK69_RS21775 (WP_069691923.1, 281 aa), BHK69_RS23220 (WP_069692169.1, 243 aa), BHK69_RS25005 (WP_069693940.1, 206 aa), BHK69_RS25385 (WP_069692533.1, 332 aa), BHK69_RS26200 (WP_069692668.1, 230 aa), BHK69_RS26610 (WP_069692739.1, 264 aa), BHK69_RS27320 (WP_069692858.1, 215 aa), BHK69_RS29515 (WP_069694068.1, 258 aa), BHK69_RS30870 (WP_069694283.1, 266 aa)
- CypX, Cytochrome P450 (COG2124; EC 1.14.14.46): BHK69_RS15760 (WP_069693698.1, 454 aa), BHK69_RS25865 (WP_244548326.1, 503 aa)
- BioF, 7-keto-8-aminopelargonate synthetase (COG0156; EC 2.3.1.47): BHK69_RS05290 (WP_069689193.1, 403 aa), BHK69_RS25885 (WP_244548327.1, 431 aa)
- BioA, Adenosylmethionine-8-amino-7-oxononanoate aminotransferase (COG0161; EC 2.6.1.62): BHK69_RS00045 (WP_069688323.1, 456 aa), BHK69_RS06730 (WP_069689424.1, 459 aa), BHK69_RS08830 (WP_069689768.1, 468 aa), BHK69_RS10675 (WP_069690081.1, 446 aa), BHK69_RS11395 (WP_069690202.1, 443 aa), BHK69_RS17740 (WP_069691252.1, 441 aa), BHK69_RS27530 (WP_069694012.1, 446 aa), BHK69_RS27605 (WP_069692902.1, 459 aa)
- BirA2, Biotin-protein ligase (COG0340; EC 6.3.4.15): BHK69_RS10580 (WP_069690064.1, 247 aa), BHK69_RS20525 (WP_069691717.1, 258 aa)
Not found in this genome: BioW (COG1424), BioD (COG0132), BioB (COG0502)
